Oropetium_20150105_17800 targets
Oropetium thomaeum, PlantRegMap

Method: promoter scan with the factor's binding motif, no further support

Genes with the motif in their promoter (186):
Oropetium_20150105_00645, Oropetium_20150105_00853, Oropetium_20150105_00868, Oropetium_20150105_00869, Oropetium_20150105_01310, Oropetium_20150105_01539, Oropetium_20150105_01875, Oropetium_20150105_01971, Oropetium_20150105_02204, Oropetium_20150105_02253, Oropetium_20150105_02366, Oropetium_20150105_02414, Oropetium_20150105_02469, Oropetium_20150105_02720, Oropetium_20150105_03020, Oropetium_20150105_03066, Oropetium_20150105_03100, Oropetium_20150105_03193, Oropetium_20150105_03238, Oropetium_20150105_03299, Oropetium_20150105_03648, Oropetium_20150105_03760, Oropetium_20150105_03909, Oropetium_20150105_04051, Oropetium_20150105_04281,
Oropetium_20150105_04566, Oropetium_20150105_04600, Oropetium_20150105_04739, Oropetium_20150105_05056, Oropetium_20150105_05267, Oropetium_20150105_05294, Oropetium_20150105_05337, Oropetium_20150105_05479, Oropetium_20150105_06028, Oropetium_20150105_06235, Oropetium_20150105_06240, Oropetium_20150105_06244, Oropetium_20150105_06266, Oropetium_20150105_06823, Oropetium_20150105_07388, Oropetium_20150105_07481, Oropetium_20150105_07483, Oropetium_20150105_07519, Oropetium_20150105_07818, Oropetium_20150105_07848, Oropetium_20150105_08084, Oropetium_20150105_08131, Oropetium_20150105_08295, Oropetium_20150105_08310, Oropetium_20150105_08427,
Oropetium_20150105_08539, Oropetium_20150105_08593, Oropetium_20150105_08594, Oropetium_20150105_08735, Oropetium_20150105_08853, Oropetium_20150105_08903, Oropetium_20150105_08984, Oropetium_20150105_09087, Oropetium_20150105_09176, Oropetium_20150105_09480, Oropetium_20150105_09494, Oropetium_20150105_09637, Oropetium_20150105_09669, Oropetium_20150105_09734, Oropetium_20150105_09956, Oropetium_20150105_10055, Oropetium_20150105_10084, Oropetium_20150105_10088, Oropetium_20150105_10182, Oropetium_20150105_10361, Oropetium_20150105_10985, Oropetium_20150105_11110, Oropetium_20150105_11338, Oropetium_20150105_11361, Oropetium_20150105_11446,
Oropetium_20150105_11466, Oropetium_20150105_11485, Oropetium_20150105_11708, Oropetium_20150105_11893, Oropetium_20150105_12054, Oropetium_20150105_12329, Oropetium_20150105_12345, Oropetium_20150105_12699, Oropetium_20150105_12834, Oropetium_20150105_12948, Oropetium_20150105_13243, Oropetium_20150105_13290, Oropetium_20150105_13514, Oropetium_20150105_14119, Oropetium_20150105_14146, Oropetium_20150105_14287, Oropetium_20150105_14473, Oropetium_20150105_14489, Oropetium_20150105_14694, Oropetium_20150105_15158, Oropetium_20150105_15338, Oropetium_20150105_15502, Oropetium_20150105_15562, Oropetium_20150105_15563, Oropetium_20150105_15661,
Oropetium_20150105_15671, Oropetium_20150105_15806, Oropetium_20150105_15971, Oropetium_20150105_16023, Oropetium_20150105_16349, Oropetium_20150105_16551, Oropetium_20150105_16755, Oropetium_20150105_16780, Oropetium_20150105_16822, Oropetium_20150105_17183, Oropetium_20150105_17197, Oropetium_20150105_17596, Oropetium_20150105_17838, Oropetium_20150105_17925, Oropetium_20150105_17934, Oropetium_20150105_18194, Oropetium_20150105_18295, Oropetium_20150105_18707, Oropetium_20150105_18902, Oropetium_20150105_18940, Oropetium_20150105_19032, Oropetium_20150105_19267, Oropetium_20150105_19305, Oropetium_20150105_19474, Oropetium_20150105_19505,
Oropetium_20150105_20147, Oropetium_20150105_20223, Oropetium_20150105_20284, Oropetium_20150105_20494, Oropetium_20150105_20535, Oropetium_20150105_20555, Oropetium_20150105_20926, Oropetium_20150105_20977, Oropetium_20150105_20991, Oropetium_20150105_20999, Oropetium_20150105_21268, Oropetium_20150105_21351, Oropetium_20150105_21586, Oropetium_20150105_21682, Oropetium_20150105_21777, Oropetium_20150105_21915, Oropetium_20150105_21918, Oropetium_20150105_21951, Oropetium_20150105_22391, Oropetium_20150105_22472, Oropetium_20150105_22840, Oropetium_20150105_23117, Oropetium_20150105_23233, Oropetium_20150105_23343, Oropetium_20150105_23457,
Oropetium_20150105_23779, Oropetium_20150105_23865, Oropetium_20150105_23877, Oropetium_20150105_23905, Oropetium_20150105_24073, Oropetium_20150105_24139, Oropetium_20150105_24144, Oropetium_20150105_24172, Oropetium_20150105_24309, Oropetium_20150105_24375, Oropetium_20150105_24399, Oropetium_20150105_24481, Oropetium_20150105_24793, Oropetium_20150105_24861, Oropetium_20150105_25087, Oropetium_20150105_25359, Oropetium_20150105_25511, Oropetium_20150105_25593, Oropetium_20150105_25663, Oropetium_20150105_25742, Oropetium_20150105_25801, Oropetium_20150105_25901, Oropetium_20150105_25914, Oropetium_20150105_25925, Oropetium_20150105_26066,
Oropetium_20150105_26242, Oropetium_20150105_26703, Oropetium_20150105_26742, Oropetium_20150105_26794, Oropetium_20150105_26936, Oropetium_20150105_26988, Oropetium_20150105_27441, Oropetium_20150105_27453, Oropetium_20150105_27971, Oropetium_20150105_28103, Oropetium_20150105_28351
